Organism: Trochodendron aralioides
Source: MapMan bin assignment (PLAZA 5.0)

Genes assigned to this bin (2):
- TAR627G0043
- TAR624G1425

MapMan bin: Carbohydrate metabolism > plastidial glycolysis > phosphoglycerate kinase
Identifier: 3.12.5
Parent bin: Carbohydrate metabolism > plastidial glycolysis
